A KEGG organism pathway
Organism: Camellia sinensis (tea plant) (Eukaryotes > Plants > Eudicots > Tea family)
Projected from a reference pathway through KEGG orthologs, so not all of it need apply to this organism.

Reaction sequence 1:
1. Ethanolamine => Ethanolamine phosphate. ATP + Ethanolamine <=> ADP + Ethanolamine phosphate (R01468, EC 2.7.1.82). Catalysed by ethanolamine kinase: 114278840, 114278929; choline/ethanolamine kinase: 114264502, 114305617, 114322060.
2. Ethanolamine phosphate => CDP-ethanolamine. CTP + Ethanolamine phosphate <=> Diphosphate + CDP-ethanolamine (R02038, EC 2.7.7.14). Catalysed by ethanolamine-phosphate cytidylyltransferase: 114280585, PECT1 (114318805).
3. CDP-ethanolamine => Phosphatidylethanolamine. CDP-ethanolamine + 1,2-Diacyl-sn-glycerol <=> CMP + Phosphatidylethanolamine (R02057, EC 2.7.8.1). Catalysed by ethanolaminephosphotransferase: 114258149, 114292684.

Reaction sequence 2 (genes listed for only part of it):
1. Choline => Choline phosphate. ATP + Choline <=> ADP + Choline phosphate (R01021, EC 2.7.1.32). Catalysed by choline/ethanolamine kinase: 114264502, 114305617, 114322060.
2. Choline phosphate => CDP-choline. CTP + Choline phosphate <=> Diphosphate + CDP-choline (R01890, EC 2.7.7.15). Catalysed by choline-phosphate cytidylyltransferase: 114284124, 114312837.
3. CDP-choline => Phosphatidylcholine. Reaction R01321. No gene is listed for this step.

Reaction sequence 3 (genes listed for only part of it):
1. Phosphatidate => CDP-diacylglycerol. CTP + Phosphatidate <=> Diphosphate + CDP-diacylglycerol (R01799, EC 2.7.7.41). Catalysed by phosphatidate cytidylyltransferase: 114258118, CDS5 (114282255), 114303847.
2. CDP-diacylglycerol => Phosphatidylserine. Reaction R01800. No gene is listed for this step.
3. Phosphatidylserine => Phosphatidylethanolamine. Phosphatidylserine <=> Phosphatidylethanolamine + CO2 (R02055, EC 4.1.1.65). Catalysed by phosphatidylserine decarboxylase: PSD1 (114270726), 114305065, 114309859.

Further reactions:
- Phosphatidyl-N-methylethanolamine => Phosphatidyl-N-dimethylethanolamine. S-Adenosyl-L-methionine + Phosphatidyl-N-methylethanolamine <=> S-Adenosyl-L-homocysteine + Phosphatidyl-N-dimethylethanolamine (R03424, EC 2.1.1.71). Catalysed by phosphatidyl-N-methylethanolamine N-methyltransferase: PLMT (114323890).
- Phosphatidyl-N-dimethylethanolamine => Phosphatidylcholine. S-Adenosyl-L-methionine + Phosphatidyl-N-dimethylethanolamine <=> S-Adenosyl-L-homocysteine + Phosphatidylcholine (R01320, EC 2.1.1.71). Catalysed by phosphatidyl-N-methylethanolamine N-methyltransferase: PLMT.
- Phosphatidylcholine => Phosphatidate. Phosphatidylcholine + H2O <=> Phosphatidate + Choline (R01310, EC 3.1.4.4). Catalysed by phospholipase D1/2: 114260536, 114262817, 114263591, 114264043, 114271218, 114273557, 114273855, 114274759, 114277366, 114285002, 114289085, 114289086, 114289091, 114306314, PLDEPSILON (114309749), 114317218, 114319039, 114320678; phospholipase D3/4: 114304468.
- Phosphatidate => 1,2-Diacyl-sn-glycerol. Phosphatidate + H2O <=> 1,2-Diacyl-sn-glycerol + Orthophosphate (R02239, EC 3.1.3.4). Catalysed by phosphatidate phosphatase LPIN: 114270325, PAH1 (114297496), 114319595; diacylglycerol diphosphate phosphatase / phosphatidate phosphatase: 114274009, 114284397, 114292422, 114293158, 114293159.
- 1,2-Diacyl-sn-glycerol => Phosphatidate. ATP + 1,2-Diacyl-sn-glycerol <=> ADP + Phosphatidate (R02240, EC 2.7.1.107). Catalysed by diacylglycerol kinase (ATP): DGK2 (114265554), DGK5 (114271056), 114274617, 114280728, DGK4 (114300889), 114310478, 114319787.
- Phosphatidylcholine => Choline phosphate + 1,2-Diacyl-sn-glycerol. Phosphatidylcholine + H2O <=> 1,2-Diacyl-sn-glycerol + Choline phosphate (R01312, EC 3.1.4.3). Catalysed by phospholipase C: 114298546, 114298550, NPC1 (114302780), 114321196, 114323216, NPC6 (114323294).
- Phosphatidylcholine => 1-Acyl-sn-glycero-3-phosphocholine. Phosphatidylcholine + H2O <=> 1-Acyl-sn-glycero-3-phosphocholine + Fatty acid (R01315, EC 3.1.1.4). Catalysed by secretory phospholipase A2: 114259842, 114259844, PLA2-ALPHA (114286381); TAG lipase / steryl ester hydrolase / phospholipase A2 / LPA acyltransferase: 114284109, 114288695.
- 1-Acyl-sn-glycero-3-phosphocholine => Phosphatidylcholine. Acyl-CoA + 1-Acyl-sn-glycero-3-phosphocholine <=> CoA + Phosphatidylcholine (R01318, EC 2.3.1.23). Catalysed by lysophosphatidylcholine acyltransferase / lyso-PAF acetyltransferase: 114268976, 114271214, 114280061, 114290149, 114296641; lysophospholipid acyltransferase: 114273063.
- Phosphatidylcholine => 2-Acyl-sn-glycero-3-phosphocholine. Phosphatidylcholine + H2O <=> 2-Acyl-sn-glycero-3-phosphocholine + Fatty acid (R01316, EC 3.1.1.32). Catalysed by phospholipase A1: 114268993, 114313494, 114322821; phospholipase A1: 114258083, LCAT3 (114258611), 114295158.
- sn-Glycero-3-phosphocholine => sn-Glycerol 3-phosphate + Choline. sn-Glycero-3-phosphocholine + H2O <=> Choline + sn-Glycerol 3-phosphate (R01030, EC 3.1.4.46). Catalysed by glycerophosphoryl diester phosphodiesterase: 114262909, GDPD6 (114320006); glycerophosphodiester phosphodiesterase: 114310737, 114315850.
- sn-Glycerol 3-phosphate <=> Glycerone phosphate. sn-Glycerol 3-phosphate + NAD+ <=> Glycerone phosphate + NADH + H+ (R00842, EC 1.1.1.8). Catalysed by glycerol-3-phosphate dehydrogenase (NAD+): GPDHC1 (114273488), 114278250, GLY1 (114284506), 114309022, GPDHP (114316247), 114323103.
- 1-Acyl-sn-glycerol 3-phosphate => Phosphatidate. Phosphatidate + CoA <=> 1-Acyl-sn-glycerol 3-phosphate + Acyl-CoA (R02241, EC 2.3.1.51). Catalysed by 1-acyl-sn-glycerol-3-phosphate acyltransferase: 114258185, ATS2 (114301173); lysocardiolipin and lysophospholipid acyltransferase: LPAT5 (114314692), LPAT4 (114318041); lysophospholipid acyltransferase: 114273063; lysophosphatidic acid acyltransferase / lysophosphatidylinositol acyltransferase: 114265514, 114312754, 114312755; TAG lipase / steryl ester hydrolase / phospholipase A2 / LPA acyltransferase: 114284109, 114288695.
- sn-Glycerol 3-phosphate <=> Glycerone phosphate. sn-Glycerol 3-phosphate + FAD <=> Glycerone phosphate + FADH2 (R00848, EC 1.1.5.3). Catalysed by glycerol-3-phosphate dehydrogenase: 114310457.
- sn-Glycerol 3-phosphate => 1-Acyl-sn-glycerol 3-phosphate. sn-Glycerol 3-phosphate + Acyl-CoA <=> 1-Acyl-sn-glycerol 3-phosphate + CoA (R00851, EC 2.3.1.15). Catalysed by glycerol-3-phosphate O-acyltransferase: ATS1 (114278206); glycerol-3-phosphate O-acyltransferase 3/4: 114293992; glycerol-3-phosphate acyltransferase: GPAT1 (114267102), GPAT3 (114275219), 114283137, 114297081, GPAT6 (114308008).
- CDP-glycerol => sn-Glycerol 3-phosphate. CDP-glycerol + H2O <=> CMP + sn-Glycerol 3-phosphate (R00855, EC 3.6.1.16). Catalysed by manganese-dependent ADP-ribose/CDP-alcohol diphosphatase: 114281386, 114290194.
- Acyl-CoA + sn-Glycerol 3-phosphate => 2-Acyl-sn-glycerol 3-phosphate. sn-Glycerol 3-phosphate + Acyl-CoA <=> 2-Acyl-sn-glycerol 3-phosphate + CoA (R06872, EC 2.3.1.198). Catalysed by glycerol-3-phosphate acyltransferase: GPAT1, GPAT3, 114283137, 114297081, GPAT6.
- Phosphatidylserine => 2-Acyl-sn-glycero-3-phosphoserine. Phosphatidylserine + H2O <=> 2-Acyl-sn-glycero-3-phosphoserine + Fatty acid (R04034, EC 3.1.1.32). Catalysed by phospholipase A1: 114268993, 114313494, 114322821; phospholipase A1: 114258083, LCAT3, 114295158.
- 2-Acyl-sn-glycero-3-phosphocholine => sn-Glycero-3-phosphocholine. 2-Acyl-sn-glycero-3-phosphocholine + H2O <=> sn-Glycero-3-phosphocholine + Fatty acid (R02747, EC 3.1.1.5). Catalysed by lysophospholipase II: 114258076, 114276080, 114279536, 114293544, 114293552, 114296567, 114300145, 114304291, 114309183, 114315561, 114315908.
- Phosphatidylethanolamine => Phosphatidate. Phosphatidylethanolamine + H2O <=> Ethanolamine + Phosphatidate (R02051, EC 3.1.4.4). Catalysed by phospholipase D1/2: 114260536, 114262817, 114263591, 114264043, 114271218, 114273557, 114273855, 114274759, 114277366, 114285002, 114289085, 114289086, 114289091, 114306314, PLDEPSILON, 114317218, 114319039, 114320678; phospholipase D3/4: 114304468.
- Phosphatidylethanolamine => Ethanolamine phosphate + 1,2-Diacyl-sn-glycerol. Phosphatidylethanolamine + H2O <=> 1,2-Diacyl-sn-glycerol + Ethanolamine phosphate (R02052, EC 3.1.4.3). Catalysed by phospholipase C: 114298546, 114298550, NPC1, 114321196, 114323216, NPC6.
- Ethanolamine phosphate => N-Methylethanolamine phosphate. S-Adenosyl-L-methionine + Ethanolamine phosphate <=> S-Adenosyl-L-homocysteine + N-Methylethanolamine phosphate (R02037, EC 2.1.1.103). Catalysed by phosphoethanolamine N-methyltransferase: 114264680.
- N-Methylethanolamine phosphate => Phosphodimethylethanolamine. S-Adenosyl-L-methionine + N-Methylethanolamine phosphate <=> S-Adenosyl-L-homocysteine + Phosphodimethylethanolamine (R06868, EC 2.1.1.103). Catalysed by phosphoethanolamine N-methyltransferase: 114264680.
- Phosphodimethylethanolamine => Choline phosphate. S-Adenosyl-L-methionine + Phosphodimethylethanolamine <=> S-Adenosyl-L-homocysteine + Choline phosphate (R06869, EC 2.1.1.103). Catalysed by phosphoethanolamine N-methyltransferase: 114264680.
- Phosphatidylethanolamine => 1-Acyl-sn-glycero-3-phosphoethanolamine. Phosphatidylethanolamine + H2O <=> 1-Acyl-sn-glycero-3-phosphoethanolamine + Fatty acid (R02053, EC 3.1.1.4). Catalysed by secretory phospholipase A2: 114259842, 114259844, PLA2-ALPHA; TAG lipase / steryl ester hydrolase / phospholipase A2 / LPA acyltransferase: 114284109, 114288695.
- sn-Glycero-3-phosphoethanolamine => Ethanolamine + sn-Glycerol 3-phosphate. sn-Glycero-3-phosphoethanolamine + H2O <=> Ethanolamine + sn-Glycerol 3-phosphate (R01470, EC 3.1.4.46). Catalysed by glycerophosphoryl diester phosphodiesterase: 114262909, GDPD6; glycerophosphodiester phosphodiesterase: 114310737, 114315850.
- 1-Acyl-sn-glycero-3-phosphoethanolamine => Phosphatidylethanolamine. Phosphatidylethanolamine + CoA <=> 1-Acyl-sn-glycero-3-phosphoethanolamine + Acyl-CoA (R04480, EC 2.3.1.23). Catalysed by lysophospholipid acyltransferase: 114273063.
- Phosphatidylethanolamine => 2-Acyl-sn-glycero-3-phosphoethanolamine. Phosphatidylethanolamine + H2O <=> 2-Acyl-sn-glycero-3-phosphoethanolamine + Fatty acid (R02054, EC 3.1.1.32). Catalysed by phospholipase A1: 114268993, 114313494, 114322821; phospholipase A1: 114258083, LCAT3, 114295158.
- 2-Acyl-sn-glycero-3-phosphoethanolamine => sn-Glycero-3-phosphoethanolamine. 2-Acyl-sn-glycero-3-phosphoethanolamine + H2O <=> Fatty acid + sn-Glycero-3-phosphoethanolamine (R03417, EC 3.1.1.5). Catalysed by lysophospholipase II: 114258076, 114276080, 114279536, 114293544, 114293552, 114296567, 114300145, 114304291, 114309183, 114315561, 114315908.
- Phosphatidylethanolamine => Phosphatidylserine. Phosphatidylethanolamine + L-Serine <=> Phosphatidylserine + Ethanolamine (R07376, EC 2.7.8.29). Catalysed by phosphatidylserine synthase 2: PSS1 (114282104).
- CDP-diacylglycerol => Phosphatidylglycerophosphate. CDP-diacylglycerol + sn-Glycerol 3-phosphate <=> CMP + Phosphatidylglycerophosphate (R01801, EC 2.7.8.5). Catalysed by CDP-diacylglycerol---glycerol-3-phosphate 3-phosphatidyltransferase: 114292430, PGPS2 (114323266).
- Phosphatidylglycerophosphate => Phosphatidylglycerol. Phosphatidylglycerophosphate + H2O <=> Phosphatidylglycerol + Orthophosphate (R02029, EC 3.1.3.27). Catalysed by phosphatidylglycerophosphatase: 114286859.
- Phosphatidylglycerol => 1,2-Diacyl-sn-glycerol + 1,2-Diacyl-sn-glycerol. Phosphatidylglycerol + H2O <=> 1,2-Diacyl-sn-glycerol + sn-Glycerol 3-phosphate (R02027, EC 3.1.4.3). Catalysed by phospholipase C: 114298546, 114298550, NPC1, 114321196, 114323216, NPC6.
- CDP-diacylglycerol + Phosphatidylglycerol => Cardiolipin. Phosphatidylglycerol + CDP-diacylglycerol <=> Cardiolipin + CMP (R02030, EC 2.7.8.41). Catalysed by cardiolipin synthase (CMP-forming): CLS (114263577).
- Monolysocardiolipin => Cardiolipin. Acyl-CoA + Monolysocardiolipin <=> CoA + Cardiolipin (R09037, EC 2.3.1.-). Catalysed by monolysocardiolipin acyltransferase: 114269597, 114291145; lysocardiolipin and lysophospholipid acyltransferase: LPAT5, LPAT4.
- CDP-diacylglycerol => 1-Phosphatidyl-D-myo-inositol. CDP-diacylglycerol + myo-Inositol <=> CMP + 1-Phosphatidyl-D-myo-inositol (R01802, EC 2.7.8.11). Catalysed by CDP-diacylglycerol--inositol 3-phosphatidyltransferase: 114260298, 114300826.
- 1-Acylglycerophosphoinositol => 1-Phosphatidyl-D-myo-inositol. Acyl-CoA + 1-Acylglycerophosphoinositol <=> CoA + 1-Phosphatidyl-D-myo-inositol (R09034, EC 2.3.1.-). Catalysed by lysocardiolipin and lysophospholipid acyltransferase: LPAT5, LPAT4; lysophospholipid acyltransferase: 114273063; lysophosphatidic acid acyltransferase / lysophosphatidylinositol acyltransferase: 114265514, 114312754, 114312755.
- 1-Acyl-sn-glycero-3-phosphoserine => Phosphatidylserine. Acyl-CoA + 1-Acyl-sn-glycero-3-phosphoserine <=> CoA + Phosphatidylserine (R09035, EC 2.3.1.-). Catalysed by lysophospholipid acyltransferase: 114273063.
- 1-Acyl-sn-glycero-3-phosphoglycerol => Phosphatidylglycerol. Acyl-CoA + 1-Acyl-sn-glycero-3-phosphoglycerol <=> CoA + Phosphatidylglycerol (R09036, EC 2.3.1.-). Catalysed by lysophosphatidylcholine acyltransferase / lyso-PAF acetyltransferase: 114268976, 114271214, 114280061, 114290149, 114296641; lysocardiolipin and lysophospholipid acyltransferase: LPAT5, LPAT4; lysophospholipid acyltransferase: 114273063.
- L-Serine => Ethanolamine. L-Serine <=> Ethanolamine + CO2 (R12757, EC 4.1.1.-). Catalysed by serine decarboxylase: 114260959, EMB1075 (114260960), 114295059, 114312984, 114320213.

Compounds on the reference map, across all species:
Acyl-CoA; L-Serine; Acetaldehyde; sn-Glycerol 3-phosphate; Glycerone phosphate; Choline; Phosphatidylcholine; Ethanolamine; CDP-diacylglycerol; CDP-choline; Phosphatidylglycerol; Ethanolamine phosphate; Phosphatidylethanolamine; Phosphatidate; CDP-glycerol; CDP-ethanolamine; Choline phosphate; sn-Glycerol 1-phosphate; 1,2-Diacyl-sn-glycerol; sn-Glycero-3-phosphocholine; 1-Acyl-sn-glycerol 3-phosphate; 1-Phosphatidyl-D-myo-inositol; N-Methylethanolamine phosphate; sn-Glycero-3-phosphoethanolamine; Phosphatidyl-N-methylethanolamine; Acetylcholine; Phosphatidylserine; Acylglycerone phosphate; 1-Acylglycerophosphoinositol; L-Serine-phosphoethanolamine; Phosphatidylglycerophosphate; 2-Acyl-sn-glycerol 3-phosphate; 1-Acyl-sn-glycero-3-phosphocholine; 2-Acyl-sn-glycero-3-phosphocholine; Phosphatidyl-N-dimethylethanolamine; 1-Acyl-sn-glycero-3-phosphoethanolamine; 3-(O-Geranylgeranyl)-sn-glycerol 1-phosphate; 2,3-Bis-(O-geranylgeranyl)-sn-glycerol 1-phosphate; 2-Acyl-sn-glycero-3-phosphoethanolamine; 2-Acyl-sn-glycero-3-phosphoserine; Aminoacyl-phosphatidylglycerol; Cardiolipin; Triethanolamine; Diethanolamine; Phosphodimethylethanolamine; CDP-2,3-bis-(O-geranylgeranyl)-sn-glycerol; 1-Acyl-sn-glycero-3-phosphoserine; 1-Acyl-sn-glycero-3-phosphoglycerol; Monolysocardiolipin; Diacylglycerylhomoserine; Diacylglyceryl-N,N,N-trimethylhomoserine; 2,3-Bis-(O-geranylgeranyl)-sn-glycero-1-phospho-L-serine; 2,3-Bis-(O-phytanyl)-sn-glycerol 1-phosphate; Heptaprenylglyceryl phosphate; Heptaprenylglycerol; Diacetylheptaprenylglycerol

The pathway described above: Glycerophospholipid metabolism - Camellia sinensis (tea plant)
KEGG pathway csin00564
Class: Metabolism > Lipid metabolism

Modules complete in this genome:
- Phosphatidylethanolamine (PE) biosynthesis, ethanolamine => PE (M00092)

Related pathways:
- Glycolysis / Gluconeogenesis; Glycine, serine and threonine metabolism; Glycerolipid metabolism; Inositol phosphate metabolism; Glycosylphosphatidylinositol (GPI)-anchor biosynthesis; Ether lipid metabolism; Pyruvate metabolism
